Target: Zbtb43
Organism: Mus musculus (translated from human by orthology)
Identifier: A2AUS1

Regulation collected from pathway and interaction resources:
- Ar (Androgen receptor) regulates transcription of Zbtb43 [HTRIdb; PMID 20610535]
- Binding partners, no direction known: Ap1m1 [HuRI, IntAct; PMID 25416956, 32296183]; Arrb1 [HPRD, HuRI, IntAct, SPIKE; PMID 16189514, 31515488, 32296183]; Bdp1 [HPRD, Lit-BM-17, SIGNOR; PMID 16542149]; Lmo1 [HINT, HuRI, IntAct; PMID 33961781, 25416956, 31515488, 32296183]; Lmo3 [HINT, HPRD, HuRI, SPIKE; PMID 33961781, 16189514, 16713569]; Lnx1 [HPRD, HuRI, IntAct, SPIKE; PMID 16189514, 29892012, 32296183, 16713569]; Mcm10 [HPRD, SPIKE; PMID 16189514]; Psmd3 [HuRI, IntAct; PMID 25416956, 31515488, 32296183]; Syt6 [HuRI, IntAct; PMID 25416956, 32296183]; Traf2 [HPRD, SPIKE; PMID 16189514, 16713569]